A KEGG organism pathway
Organism: Francisella persica (Prokaryotes > Bacteria > other Gammaproteobacteria > Francisella)
Derived from the reference map by orthology, which does not show that the pathway is active here.

Reactions
  Propanoyl phosphate <=> Propanoyl-CoA. Propanoyl-CoA + Orthophosphate <=> Propanoyl phosphate + CoA (R00921, EC 2.3.1.8). Catalysed by phosphate acetyltransferase: ACH24_05835.
  Enzyme N6-(dihydrolipoyl)lysine => Enzyme N6-(lipoyl)lysine. Enzyme N6-(dihydrolipoyl)lysine + NAD+ <=> Enzyme N6-(lipoyl)lysine + NADH + H+ (R07618, EC 1.8.1.4). Catalysed by dihydrolipoyl dehydrogenase: ACH24_00555.
  Propanoate <=> Propanoyl phosphate. ATP + Propanoate <=> ADP + Propanoyl phosphate (R01353, EC 2.7.2.1). Catalysed by acetate kinase: ACH24_05840.
  Acetyl-CoA => Malonyl-CoA. ATP + Acetyl-CoA + HCO3- <=> ADP + Orthophosphate + Malonyl-CoA (R00742, EC 6.4.1.2). Catalysed by acetyl-CoA carboxylase, biotin carboxylase subunit: ACH24_01745; acetyl-CoA carboxylase carboxyl transferase subunit alpha: ACH24_00475; acetyl-CoA carboxylase carboxyl transferase subunit beta: ACH24_05185; acetyl-CoA carboxylase biotin carboxyl carrier protein: ACH24_01740.
  Succinate <=> Succinyl-CoA. ATP + Succinate + CoA <=> ADP + Orthophosphate + Succinyl-CoA (R00405, EC 6.2.1.5). Catalysed by succinyl-CoA synthetase alpha subunit: ACH24_01835; succinyl-CoA synthetase beta subunit: sucC (ACH24_01840).

The pathway described above: Propanoate metabolism - Francisella persica
KEGG pathway fper00640
Class: Metabolism > Carbohydrate metabolism
